Purine nucleoside salvage in Porphyromonas catoniae ATCC 51270

Class: Purine metabolism. Proteins placed by automatic annotation (unreviewed entries).

Other members. Genes: HMPREF0636_0807 (Z4WU08)
